AGORA2 Klebsiella oxytoca CAV1099: Butanoate metabolism
Organism: Klebsiella oxytoca CAV1099
9 reactions and 10 genes.
Reactions are grouped by the subsystem they have in other AGORA2 strains.

- (S)-3-hydroxybutanoyl-CoA(4-) ⇌ (R)-3-hydroxybutanoyl-CoA(4-) in the cytoplasm. (S)-3-Hydroxybutanoyl-coa[c] 3-epimerase (EC 5.1.2.3), encoded by Klebsiella_oxytoca_CAV1099__.RAST.CDS.3238 or Klebsiella_oxytoca_CAV1099__.RAST.CDS.5236. MetaNetX MNXR6494.
- Acetoacetyl-CoA + Acetate ⇌ Acetoacetate + Acetyl-CoA in the cytoplasm. Acetyl-CoA:acetoacetyl-CoA transferase, reversible (EC 2.8.3.8), encoded by unknown gene and Klebsiella_oxytoca_CAV1099__.RAST.CDS.4562. MetaNetX MNXR340.
- (R)-Acetoin + CoA + NAD+ ⇌ Acetaldehyde + Acetyl-CoA + H+ + NADH in the cytoplasm. acetoin dehydrogenase complex (EC 2.3.1.190), no gene assigned. MetaNetX MNXR9077.
- Acetate + Butanoyl-CoA ⇌ Acetyl-CoA + Butyrate in the cytoplasm. Acetyl-CoA:butyrate-CoA transferase, reversible (EC 2.8.3.8), encoded by unknown gene and Klebsiella_oxytoca_CAV1099__.RAST.CDS.4562. MetaNetX MNXR980.
- (S)-2-Acetolactate + H+ → (R)-Acetoin + CO2 in the cytoplasm. acetolactate decarboxylase (EC 4.1.1.5), encoded by Klebsiella_oxytoca_CAV1099__.RAST.CDS.130. MetaNetX MNXR79588.
- R R 2 3 Butanediol + NAD+ ⇌ (R)-Acetoin + H+ + NADH in the cytoplasm. R R butanediol dehydrogenase (EC 1.1.1.4), encoded by Klebsiella_oxytoca_CAV1099__.RAST.CDS.128. MetaNetX MNXR79587.
- crotonoyl-CoA(4-) + H+ + NADH ⇌ Butanoyl-CoA + NAD+ in the cytoplasm. acyl-CoA dehydrogenase (butanoyl-CoA) (EC 1.3.8.1), encoded by Klebsiella_oxytoca_CAV1099__.RAST.CDS.2428 or Klebsiella_oxytoca_CAV1099__.RAST.CDS.96. MetaNetX MNXR410.
- D-Malate + NAD+ → CO2 + NADH + Pyruvate in the cytoplasm. malate decarboxylating oxidoreductase (decarboxylating) (EC 1.1.1.83), encoded by Klebsiella_oxytoca_CAV1099__.RAST.CDS.1321 and Klebsiella_oxytoca_CAV1099__.RAST.CDS.1321. MetaNetX MNXR3382.
- H2O + NAD+ + Succinic semialdehyde ⇌ 2 H+ + NADH + Succinate in the cytoplasm. succinate-semialdehyde dehydrogenase (NAD), reversible (EC 1.2.1.16, 1.2.1.24), encoded by Klebsiella_oxytoca_CAV1099__.RAST.CDS.397 or Klebsiella_oxytoca_CAV1099__.RAST.CDS.2799. MetaNetX MNXR4909.